# Pentose and glucuronate interconversions - Agrilutibacter solisilvae
KEGG pathway lsf00040
Organism: Agrilutibacter solisilvae (Prokaryotes > Bacteria > other Gammaproteobacteria > Agrilutibacter)
The steps and any description are KEGG's general ones. This genome's genes are matched to them by orthology.
Only part of this genome's gene assignments is listed here.
Class: Metabolism > Carbohydrate metabolism

[Reactions]
* D-Glucose 1-phosphate => UDP-glucose. UTP + D-Glucose 1-phosphate <=> Diphosphate + UDP-glucose (R00289, EC 2.7.7.9). Catalysed by UTP--glucose-1-phosphate uridylyltransferase: galU (I8J32_013470).
